# Exopolysaccharide biosynthesis - Ochrobactrum quorumnocens
KEGG pathway och00543
Organism: Ochrobactrum quorumnocens (Prokaryotes > Bacteria > Alphaproteobacteria > Ochrobactrum)
The steps and any description are KEGG's general ones. This genome's genes are matched to them by orthology.
Class: Metabolism > Glycan biosynthesis and metabolism

## Genes
CES85_2812: bacterial transferase hexapeptide family protein [K03818; EC 2.3.1.-]
CES85_2816: glycosyl transferase 4 family protein [K02851; EC 2.7.8.33, 2.7.8.35]
cysE (CES85_1404): serine O-acetyltransferase [K00640; EC 2.3.1.30]
